Tetrahydrofolate biosynthesis in Desulfosporosinus youngiae DSM 17734

Class: Cofactor biosynthesis. Proteins placed by automatic annotation (unreviewed entries).

Sub-pathway: 2-amino-4-hydroxy-6-hydroxymethyl-7,8-dihydropteridine diphosphate from 7,8-dihydroneopterin triphosphate
Step 3 of 4: dihydroneopterin aldolase (EC 4.1.2.25). Genes: DesyoDRAFT_0095 (H5XRR8)
  7,8-dihydroneopterin = 6-hydroxymethyl-7,8-dihydropterin + glycolaldehyde [RHEA:10540]
Step 4 of 4: 2-amino-4-hydroxy-6-hydroxymethyldihydropteridine diphosphokinase (EC 2.7.6.3). Genes: DesyoDRAFT_0096 (H5XRR9)
  6-hydroxymethyl-7,8-dihydropterin + ATP = (7,8-dihydropterin-6-yl)methyl diphosphate + AMP + H(+) [RHEA:11412]

Sub-pathway: 7,8-dihydrofolate from 2-amino-4-hydroxy-6-hydroxymethyl-7,8-dihydropteridine diphosphate and 4-aminobenzoate
Step 1 of 2: dihydropteroate synthase (EC 2.5.1.15). Genes: DesyoDRAFT_0094 (H5XRR7)
  (7,8-dihydropterin-6-yl)methyl diphosphate + 4-aminobenzoate = 7,8-dihydropteroate + diphosphate [RHEA:19949]
